Organism: Komagataeibacter saccharivorans. Proteins placed by automatic annotation (unreviewed entries).

Member: pyrroloquinoline-quinone synthase (EC 1.3.3.11). Genes: pqqC (CD178_01102, A0A347WAK4)
  6-(2-amino-2-carboxyethyl)-7,8-dioxo-1,2,3,4,7,8-hexahydroquinoline-2,4-dicarboxylate + 3 O2 = pyrroloquinoline quinone + 2 H2O2 + 2 H2O + H(+) [RHEA:10692]
Member: PqqA peptide cyclase (EC 1.21.98.4). Genes: albA (CD178_01100, A0A347WAK2)
  [PQQ precursor protein] + S-adenosyl-L-methionine = E-Y cross-linked-[PQQ precursor protein] + 5'-deoxyadenosine + L-methionine + H(+) [RHEA:56836]
Other members. Genes: pqqD (CD178_01101, A0A347WAK3), pqqB (CD178_01103, A0A347WAK5)

Pathway: pyrroloquinoline quinone biosynthesis (cofactor biosynthesis) in Komagataeibacter saccharivorans.
